UMP biosynthesis via salvage pathway in Eubacterium aggregans

Class: Pyrimidine metabolism. Proteins placed by automatic annotation (unreviewed entries).

Sub-pathway: UMP from uracil
Step 1 of 1: uracil phosphoribosyltransferase (EC 2.4.2.9). Genes: upp (SAMN04515656_10659, A0A1H3ZMY4)
  UMP + diphosphate = 5-phospho-alpha-D-ribose 1-diphosphate + uracil [RHEA:13017]
